Galactose metabolism - Caldisphaera lagunensis
KEGG pathway clg00052
Organism: Caldisphaera lagunensis (Prokaryotes > Archaea > Thermoproteota > Caldisphaera)
Projected from a reference pathway through KEGG orthologs, so not all of it need apply to this organism.
Class: Metabolism > Carbohydrate metabolism

Galactose degradation, Leloir pathway, galactose => alpha-D-glucose-1P (module M00632, complete in this genome):
(1) D-Galactose <=> alpha-D-Galactose (R10619, EC 5.1.3.3). Catalysed by aldose 1-epimerase: Calag_0272.
(2) alpha-D-Galactose => alpha-D-Galactose 1-phosphate. ATP + alpha-D-Galactose <=> ADP + alpha-D-Galactose 1-phosphate (R01092, EC 2.7.1.6). Catalysed by galactokinase: Calag_0954.
(3) alpha-D-Galactose 1-phosphate + UDP-glucose <=> UDP-alpha-D-galactose + D-Glucose 1-phosphate. UDP-glucose + alpha-D-Galactose 1-phosphate <=> D-Glucose 1-phosphate + UDP-alpha-D-galactose (R00955, EC 2.7.7.12). Catalysed by UDPglucose--hexose-1-phosphate uridylyltransferase: Calag_0953.
(4) UDP-alpha-D-galactose <=> UDP-glucose. UDP-glucose <=> UDP-alpha-D-galactose (R00291, EC 5.1.3.2). Catalysed by UDP-glucose 4-epimerase: Calag_1075, Calag_1539.

Further reactions:
* alpha-D-Glucose <=> alpha-D-Glucose 6-phosphate. ATP + alpha-D-Glucose <=> ADP + alpha-D-Glucose 6-phosphate (R01786, EC 2.7.1.2). Catalysed by glucokinase: Calag_0757.
* D-Glucose 1-phosphate <=> alpha-D-Glucose 6-phosphate (R00959, EC 5.4.2.2). Catalysed by phosphomannomutase / phosphoglucomutase: Calag_0032.

Modules complete in this genome:
* Galactose degradation, Leloir pathway, galactose => alpha-D-glucose-1P (M00632)
* UDP-Gal biosynthesis, Gal => UDP-Gal (M00554)
